Pyridoxal phosphate biosynthesis in Desemzia incerta EGm139

Genome GCF_030126965.1 (Bacilli); 2 of 8 orthologous groups present.

- PdxB, 4-phosphoerythronate dehydrogenase (COG1052; EC 1.1.1.290): QNK01_RS11300 (WP_284029418.1, 322 aa)
  4-phospho-D-erythronate + NAD(+) = (R)-3-hydroxy-2-oxo-4-phosphooxybutanoate + NADH + H(+)
- pdxK, Pyridoxal/pyridoxine/pyridoxamine kinase (COG2240; EC 2.7.1.35): QNK01_RS05045 (WP_284030094.1, 285 aa)
  pyridoxal + ATP = pyridoxal 5'-phosphate + ADP + H(+)
Not found in this genome: dxs (COG1154), pdxA (COG1995), pdxJ (COG0854), pdxH (COG0259), SNZ1 (COG0214), SNZ2 (COG0311)
